Agmatine biosynthesis in Pseudomonas aeruginosa UCBPP-PA14

Class: Amine and polyamine biosynthesis. Proteins placed by automatic annotation (unreviewed entries).

Sub-pathway: agmatine from L-arginine
Step 1 of 1: arginine decarboxylase (EC 4.1.1.19). Genes: speA (PA14_63990, A0A0H2ZHZ8)
  L-arginine + H(+) = agmatine + CO2 [RHEA:17641]
